Organism: Quercus lobata
Source: MapMan bin assignment (PLAZA 5.0)

Genes assigned to this bin (3):
- LOC115955877 (calcineurin B subunit-like protein)
- QL01p055640
- QL02p007730

MapMan bin: Lipid metabolism > glycerolipid biosynthesis > phosphatidylethanolamine > lyso-phosphatidylethanolamine acyltransferase (LPEAT)
Identifier: 5.2.4.4
Parent bin: Lipid metabolism > glycerolipid biosynthesis > phosphatidylethanolamine
